Organism: Triplophysa tibetana. Proteins placed by automatic annotation (unreviewed entries).

Sub-pathway: L-asparagine from L-aspartate (L-Gln route)
Step 1 of 1: asparagine synthase (glutamine-hydrolyzing) (EC 6.3.5.4). Genes: E1301_Tti015736 (A0A5A9NKK8)
  L-aspartate + L-glutamine + ATP + H2O = L-asparagine + L-glutamate + AMP + diphosphate + H(+) [RHEA:12228]

Pathway: L-asparagine biosynthesis (amino-acid biosynthesis) in Triplophysa tibetana.
